Lyases: aTP-independent chelatases (EC 4.98) in the metabolic network rhea_BORPE of Bordetella pertussis (strain Tohama I / ATCC BAA-589 / NCTC 13251)

- protoporphyrin ferrochelatase: protoporphyrin IX + Fe(2+) <=> heme b + 2 H(+) [generic compartment 1]. Genes: BP2503. EC 4.98.1.1
